One subsystem of Alloclostridium_intestinigallinarum_corn_gapFilled_adapted (ParkinsonLab/Chicken_microbiome), a genome-scale metabolic model of Candidatus Alloclostridium intestinigallinarum: 3 reactions and 4 genes.

reaction | equation | compartment | EC | gene rule | PMID
pyruvate:thiamin diphosphate acetaldehydetransferase (decarboxylating) | Pyruvate + H+ + TPP → CO2 + 2-Hydroxyethyl-ThPP | cytosol | 2.2.1.6, 4.1.3.18 | k141_1447_3137_1536 | -
Glycerol:NAD+ oxidoreductase | NAD + Glycerol ⇌ H+ + NADH + D-Glyceraldehyde | cytosol | 1.1.1.21, 1.1.1.139 | k141_485_1109_1921 or k141_87_3033_2014 | -
Propane-1,3-diol:NAD+ 1-oxidoreductase | H+ + NADH + Propanal ⇌ NAD + Optal | cytosol | 1.1.1.202 | k141_473_1576_344 or k141_87_3033_2014 | -

Subsystem: butanol and isobutanol biosynthesis (engineered)